# Predicted complex ANGPTL2-CARNMT1-DCANP1-LENG9 and others
Organism: Homo sapiens
Complex Portal accession: CPX-10623

Components:
1. RNF113A (E3 ubiquitin-protein ligase RNF113A, UniProt O15541)
2. MAP3K7 (Mitogen-activated protein kinase kinase kinase 7, UniProt O43318)
3. NR3C2 (Mineralocorticoid receptor, UniProt P08235)
4. ZBTB25 (Zinc finger and BTB domain-containing protein 25, UniProt P24278)
5. SFTPD (Pulmonary surfactant-associated protein D, UniProt P35247)
6. TAB1 (TGF-beta-activated kinase 1 and MAP3K7-binding protein 1, UniProt Q15750)
7. CARNMT1 (Protein-L-histidine N-pros-methyltransferase CARNMT1, UniProt Q8N4J0)
8. TAB3 (TGF-beta-activated kinase 1 and MAP3K7-binding protein 3, UniProt Q8N5C8)
9. ZBTB2 (Zinc finger and BTB domain-containing protein 2, UniProt Q8N680)
10. DCANP1 (Dendritic cell nuclear protein 1, UniProt Q8TF63)
11. LENG9 (Leukocyte receptor cluster member 9, UniProt Q96B70)
12. TAB2 (TGF-beta-activated kinase 1 and MAP3K7-binding protein 2, UniProt Q9NYJ8)
13. ANGPTL2 (Angiopoietin-related protein 2, UniProt Q9UKU9)

hu.MAP: huMAP3_12513.1
Evidence: machine learning method evidence used in automatic assertion (ECO:0008004)